# RNA processing > messenger ribonucleoparticle (mRNP) export > TREX/THO mRNP trafficking complex > regulatory mRNA export factor (SDE5)

Organism: Petunia axillaris
Source: MapMan bin assignment (PLAZA 5.0)

Genes assigned to this bin (2):
- Peaxi162Scf00025g00089
- Peaxi162Scf00069g01334

Identifier: 16.10.1.5
Parent bin: RNA processing > messenger ribonucleoparticle (mRNP) export > TREX/THO mRNP trafficking complex
